Organism: Brachypodium distachyon
Source: MapMan bin assignment (PLAZA 5.0)

Genes assigned to this bin (2):
- LOC100829690 (uncharacterized LOC100829690)
- LOC100826799 (uncharacterized LOC100826799)

MapMan bin: Protein homeostasis > autophagy > nucleation complexes > complex-II component VPS38/UVRAG
Identifier: 19.3.2.6
Parent bin: Protein homeostasis > autophagy > nucleation complexes
